# Il20ra
Organism: Mus musculus (translated from human by orthology)
Identifier: Q6PHB0
Protein name: Interleukin-20 receptor subunit alpha

Regulation collected from pathway and interaction resources:
1. Il19 (Interleukin-19) activates Il20ra [CellCall, CellTalkDB, Fantom5, Guide2Pharma, HPMR, HPRD, Kirouac2010, Ramilowski2015, SIGNOR, SignaLink3, UniProt, Wang, connectomeDB2020, iTALK; PMID 1297448111564760, 12974481, 11564763, 12, 17208301, 18988627, 23331499]
2. Il20 (Interleukin-20) activates Il20ra [CellCall, CellTalkDB, Fantom5, Guide2Pharma, HINT, HPMR, HPRD, IntAct, Lit-BM-17, Ramilowski2015, STRING, SignaLink3, UniProt, Wang, connectomeDB2020, iTALK; PMID 11163236, 12351624, 12974481, 14580208, 22802649, 17208301, 23331499]
3. Il24 activates Il20ra [CellCall, CellTalkDB, Fantom5, Guide2Pharma, HPMR, HPRD, Ramilowski2015, SignaLink3, UniProt, Wang, connectomeDB2020, iTALK; PMID 12974481, 11706020, 12, 17208301, 23331499]
4. Il22 (Interleukin-22) activates Il20ra [SignaLink3; PMID 17208301, 23331499]
5. Il22b (Interleukin-22b) activates Il20ra [SignaLink3; PMID 17208301, 23331499]
6. Mog acts on Il20ra [Cellinker; PMID 32589946]
7. Nrp2 (Neuropilin-2) acts on Il20ra [Cellinker; PMID 32589946]
8. Signalling regulators without a cited paper, each inhibits Il20ra: Cbl, Cblb, Cblc, Ptpn6, Socs1, Socs2, Socs3, Socs4, Socs5 [Wang]
9. Ar (Androgen receptor) regulates transcription of Il20ra [HTRIdb; PMID 20610535]
10. Binding partners, no direction known: Il20rb [HINT, HPMR, InnateDB, Lit-BM-17; PMID 22802649, 11163236, 11706020, 22232181]